Organism: Eutrema halophilum. Proteins placed by automatic annotation (unreviewed entries).

Member: cellulose synthase (UDP-forming) (EC 2.4.1.12). Genes: E4MVM5
  [(1->4)-beta-D-glucosyl](n) + UDP-alpha-D-glucose = [(1->4)-beta-D-glucosyl](n+1) + UDP + H(+) [RHEA:19929]

Pathway: plant cellulose biosynthesis (glycan metabolism) in Eutrema halophilum.
